Peptidoglycan biosynthesis in Rohdeia mirabilis

Class: Cell wall biogenesis. Proteins placed by automatic annotation (unreviewed entries).

Member: D-alanine--D-alanine ligase (EC 6.3.2.4). Genes: ddl (Pla163_21180, A0A518D0K6)
  2 D-alanine + ATP = D-alanyl-D-alanine + ADP + phosphate + H(+) [RHEA:11224]
Member: UDP-N-acetylmuramate dehydrogenase (EC 1.3.1.98). Genes: murB (Pla163_14270, A0A518CYK0)
  UDP-N-acetyl-alpha-D-muramate + NADP(+) = UDP-N-acetyl-3-O-(1-carboxyvinyl)-alpha-D-glucosamine + NADPH + H(+) [RHEA:12248]
Member: UDP-N-acetylmuramoyl-L-alanine--D-glutamate ligase (EC 6.3.2.9). Genes: murD (Pla163_07670, A0A518CWU9)
  UDP-N-acetyl-alpha-D-muramoyl-L-alanine + D-glutamate + ATP = UDP-N-acetyl-alpha-D-muramoyl-L-alanyl-D-glutamate + ADP + phosphate + H(+) [RHEA:16429]
Member: UDP-N-acetylglucosamine 1-carboxyvinyltransferase (EC 2.5.1.7). Genes: murA (Pla163_23150, A0A518D146)
  phosphoenolpyruvate + UDP-N-acetyl-alpha-D-glucosamine = UDP-N-acetyl-3-O-(1-carboxyvinyl)-alpha-D-glucosamine + phosphate [RHEA:18681]
Member: UDP-N-acetylmuramoyl-L-alanyl-D-glutamate--2,6-diaminopimelate ligase (EC 6.3.2.13). Genes: murE (Pla163_14190, A0A518CYP8)
  UDP-N-acetyl-alpha-D-muramoyl-L-alanyl-D-glutamate + meso-2,6-diaminopimelate + ATP = UDP-N-acetyl-alpha-D-muramoyl-L-alanyl-gamma-D-glutamyl-meso-2,6-diaminopimelate + ADP + phosphate + H(+) [RHEA:23676]
Member: UDP-N-acetylmuramoyl-tripeptide--D-alanyl-D-alanine ligase (EC 6.3.2.10). Genes: murF (Pla163_14200, A0A518CYK2)
  D-alanyl-D-alanine + UDP-N-acetyl-alpha-D-muramoyl-L-alanyl-gamma-D-glutamyl-meso-2,6-diaminopimelate + ATP = UDP-N-acetyl-alpha-D-muramoyl-L-alanyl-gamma-D-glutamyl-meso-2,6-diaminopimeloyl-D-alanyl-D-alanine + ADP + phosphate + H(+) [RHEA:28374]
Member: phospho-N-acetylmuramoyl-pentapeptide-transferase (EC 2.7.8.13). Genes: mraY (Pla163_14210, A0A518CYK8)
  UDP-N-acetyl-alpha-D-muramoyl-L-alanyl-gamma-D-glutamyl-meso-2,6-diaminopimeloyl-D-alanyl-D-alanine + di-trans,octa-cis-undecaprenyl phosphate = di-trans,octa-cis-undecaprenyl diphospho-N-acetyl-alpha-D-muramoyl-L-alanyl-D-glutamyl-meso-2,6-diaminopimeloyl-D-alanyl-D-alanine + UMP [RHEA:28386]
Member: undecaprenyldiphospho-muramoylpentapeptide beta-N-acetylglucosaminyltransferase (EC 2.4.1.227). Genes: murG (Pla163_14250, A0A518CYK1)
  di-trans,octa-cis-undecaprenyl diphospho-N-acetyl-alpha-D-muramoyl-L-alanyl-D-glutamyl-meso-2,6-diaminopimeloyl-D-alanyl-D-alanine + UDP-N-acetyl-alpha-D-glucosamine = di-trans,octa-cis-undecaprenyl diphospho-[N-acetyl-alpha-D-glucosaminyl-(1->4)]-N-acetyl-alpha-D-muramoyl-L-alanyl-D-glutamyl-meso-2,6-diaminopimeloyl-D-alanyl-D-alanine + UDP + H(+) [RHEA:31227]
Other members. Genes: ynhG (Pla163_29930, A0A518D300), murJ (Pla163_37240, A0A518D524)
